Acetyl-CoA biosynthesis in Marinomonas arctica

Class: Metabolic intermediate biosynthesis. Proteins placed by automatic annotation (unreviewed entries).

Sub-pathway: acetyl-CoA from acetate
Step 1 of 2: acetate kinase (EC 2.7.2.1). Genes: ackA (IBG28_09200, A0A7H1JB82)
  acetate + ATP = acetyl phosphate + ADP [RHEA:11352]
Step 2 of 2: phosphate acetyltransferase (EC 2.3.1.8). Genes: pta (IBG28_09195, A0A7H1JB81)
  acetyl-CoA + phosphate = acetyl phosphate + CoA [RHEA:19521]
